Organism: Fluviicoccus keumensis. Proteins placed by automatic annotation (unreviewed entries).

Member: UDP-glucose 4-epimerase (EC 5.1.3.2). Genes: EV700_2925 (A0A4Q7YIT3)
  UDP-alpha-D-glucose = UDP-alpha-D-galactose [RHEA:22168]

Pathway: galactose metabolism (carbohydrate metabolism) in Fluviicoccus keumensis.
